Path2Models BMID000000142021: Ethylbenzene degradation
Organism: Pyrobaculum oguniense (strain DSM 13380 / JCM 10595 / TE7)
1 reaction and 2 genes.
The model assigns no subsystems; reactions are grouped by the KEGG pathway of their KEGG reaction, so a group may be only a fragment of its pathway. Arrows are two-way because the pipeline did not curate directions.

1. R05440, EC 1.14.12.-
   H(+) + NADH(2-) + ethylbenzene + dioxygen ⇌ cis-1,2-dihydro-3-ethylcatechol + NAD(+)  (intracellular)
   Genes: Pogu_1789 or Pogu_1802
   KEGG R05440